Organism: Setaria viridis
Source: MapMan bin assignment (PLAZA 5.0)

Genes assigned to this bin (1):
- LOC117851715 (uncharacterized LOC117851715)

MapMan bin: DNA damage response > nucleotide excision repair (NER) > multi-functional TFIIh complex > CAK kinase module > scaffolding subunit TFB3
Identifier: 14.6.3.1.1
Parent bin: DNA damage response > nucleotide excision repair (NER) > multi-functional TFIIh complex > CAK kinase module
